# Protein modification > phosphorylation > CAMK protein kinase superfamily > SNF1-related SnRK1 kinase complex > catalytic subunit alpha

Organism: Olea europaea
Source: MapMan bin assignment (PLAZA 5.0)

Genes assigned to this bin (4):
- Oeu020663.1
- Oeu052461.1
- Oeu000845.1
- Oeu057808.1

Identifier: 18.4.5.1.1
Parent bin: Protein modification > phosphorylation > CAMK protein kinase superfamily > SNF1-related SnRK1 kinase complex
